One subsystem of EMBL GEMs Sphingopyxis baekryungensis DSM 16222, a genome-scale metabolic model of Sphingopyxis baekryungensis DSM 16222: 6 reactions and 8 genes.
The model file names no subsystems; reactions are grouped by the subsystem or pathway that their identifiers have in BiGG, VMH, KEGG or MetaCyc, so a group may be only a fragment of its pathway.

1. Malate synthase, EC 2.3.3.9
   Acetyl-CoA + Glyoxylate + H2O => CoA + H+ + L-Malate  (cytosol)
   Genes: WP_022672768.1

2. Malic enzyme (NADP), EC 1.1.1.40
   L-Malate + NADP+ => CO2 + NADPH + Pyruvate  (cytosol)
   Genes: WP_022673302.1

3. Inorganic diphosphatase, EC 3.6.1.1
   H2O + Diphosphate => H+ + 2 Phosphate  (cytosol)
   Genes: WP_022673769.1 or WP_022674151.1 or WP_028970880.1 or WP_028971286.1

4. Inorganic triphosphatase, EC 3.6.1.25
   H2O + Inorganic triphosphate => H+ + Phosphate + Diphosphate  (cytosol)
   Genes: WP_022674151.1 or WP_028970880.1

5. Phosphoenolpyruvate carboxylase, EC 4.1.1.31
   CO2 + H2O + Phosphoenolpyruvate => H+ + Oxaloacetate + Phosphate  (cytosol)
   Genes: WP_028971417.1

6. Phosphoenolpyruvate carboxykinase, EC 4.1.1.49
   ATP + Oxaloacetate => ADP + CO2 + Phosphoenolpyruvate  (cytosol)
   Genes: WP_022672589.1

Genes: WP_022672768.1, WP_022673302.1, WP_022673769.1, WP_022674151.1, WP_028970880.1, WP_028971286.1, WP_028971417.1, WP_022672589.1

Subsystem: Anaplerotic Reactions